MORC2: predicted functional interactions
Reactome functional interaction network. Organism: Homo sapiens.

- MORC2 has a predicted functional interaction (classifier score) with HDAC4 (0.91), MORC1 (0.92).